Organism: Mimulus guttatus
Source: PlantRegMap
Method: promoter scan with the factor's binding motif, no further support

Genes with the motif in their promoter (1118):
Migut.A00003, Migut.A00004, Migut.A00016, Migut.A00033, Migut.A00036, Migut.A00037, Migut.A00038, Migut.A00077, Migut.A00078, Migut.A00087, Migut.A00102, Migut.A00120, Migut.A00172, Migut.A00178, Migut.A00186, Migut.A00197, Migut.A00200, Migut.A00206, Migut.A00246, Migut.A00247, Migut.A00249, Migut.A00252, Migut.A00273, Migut.A00303, Migut.A00319,
Migut.A00323, Migut.A00357, Migut.A00373, Migut.A00612, Migut.A00637, Migut.A00650, Migut.A00656, Migut.A00745, Migut.A00749, Migut.A00796, Migut.A00798, Migut.A00918, Migut.A00931, Migut.A00940, Migut.A00997, Migut.A01092, Migut.A01161, Migut.A01182, Migut.A01184, Migut.A01189, Migut.A01190, Migut.A01211, Migut.A01217, Migut.A01223, Migut.A01233,
Migut.B00038, Migut.B00051, Migut.B00072, Migut.B00078, Migut.B00079, Migut.B00087, Migut.B00101, Migut.B00102, Migut.B00114, Migut.B00124, Migut.B00148, Migut.B00149, Migut.B00155, Migut.B00165, Migut.B00180, Migut.B00183, Migut.B00213, Migut.B00221, Migut.B00223, Migut.B00242, Migut.B00255, Migut.B00271, Migut.B00284, Migut.B00303, Migut.B00318,
Migut.B00335, Migut.B00336, Migut.B00339, Migut.B00365, Migut.B00369, Migut.B00376, Migut.B00398, Migut.B00405, Migut.B00406, Migut.B00422, Migut.B00432, Migut.B00470, Migut.B00471, Migut.B00483, Migut.B00489, Migut.B00492, Migut.B00495, Migut.B00503, Migut.B00571, Migut.B00582, Migut.B00642, Migut.B00655, Migut.B00788, Migut.B00793, Migut.B00800,
Migut.B00824, Migut.B00830, Migut.B00837, Migut.B00886, Migut.B00930, Migut.B00968, Migut.B01010, Migut.B01035, Migut.B01113, Migut.B01127, Migut.B01137, Migut.B01149, Migut.B01218, Migut.B01219, Migut.B01270, Migut.B01294, Migut.B01320, Migut.B01348, Migut.B01370, Migut.B01452, Migut.B01496, Migut.B01501, Migut.B01593, Migut.B01659, Migut.B01693,
Migut.B01755, Migut.B01759, Migut.B01784, Migut.B01788, Migut.B01805, Migut.B01826, Migut.B01852, Migut.B01864, Migut.B01871, Migut.B01883, Migut.B01912, Migut.B01917, Migut.C00025, Migut.C00041, Migut.C00055, Migut.C00076, Migut.C00168, Migut.C00214, Migut.C00222, Migut.C00226, Migut.C00237, Migut.C00298, Migut.C00326, Migut.C00375, Migut.C00401,
Migut.C00442, Migut.C00445, Migut.C00462, Migut.C00496, Migut.C00543, Migut.C00573, Migut.C00624, Migut.C00673, Migut.C00690, Migut.C00713, Migut.C00741, Migut.C00774, Migut.C00785, Migut.C00810, Migut.C00821, Migut.C00825, Migut.C00833, Migut.C00847, Migut.C00885, Migut.C00907, Migut.C00937, Migut.C00989, Migut.C00990, Migut.C01058, Migut.C01075,
Migut.C01079, Migut.C01184, Migut.C01194, Migut.C01196, Migut.C01234, Migut.C01245, Migut.C01250, Migut.C01252, Migut.C01253, Migut.C01309, Migut.C01314, Migut.C01317, Migut.C01327, Migut.C01329, Migut.C01356, Migut.C01362, Migut.C01380, Migut.C01389, Migut.C01409, Migut.D00082, Migut.D00083, Migut.D00089, Migut.D00093, Migut.D00184, Migut.D00185,
Migut.D00195, Migut.D00211, Migut.D00248, Migut.D00249, Migut.D00294, Migut.D00336, Migut.D00343, Migut.D00372, Migut.D00377, Migut.D00412, Migut.D00441, Migut.D00479, Migut.D00525, Migut.D00568, Migut.D00584, Migut.D00604, Migut.D00608, Migut.D00618, Migut.D00630, Migut.D00666, Migut.D00669, Migut.D00690, Migut.D00694, Migut.D00725, Migut.D00732,
Migut.D00733, Migut.D00735, Migut.D00736, Migut.D00779, Migut.D00788, Migut.D00832, Migut.D00857, Migut.D00861, Migut.D00910, Migut.D00935, Migut.D00944, Migut.D01116, Migut.D01117, Migut.D01127, Migut.D01152, Migut.D01168, Migut.D01206, Migut.D01221, Migut.D01229, Migut.D01231, Migut.D01232, Migut.D01243, Migut.D01257, Migut.D01281, Migut.D01287,
Migut.D01307, Migut.D01442, Migut.D01470, Migut.D01523, Migut.D01551, Migut.D01573, Migut.D01621, Migut.D01638, Migut.D01841, Migut.D01867, Migut.D01906, Migut.D01968, Migut.D01999, Migut.D02087, Migut.D02109, Migut.D02133, Migut.D02176, Migut.D02195, Migut.D02199, Migut.D02218, Migut.D02229, Migut.D02248, Migut.D02265, Migut.D02276, Migut.D02318,
Migut.D02342, Migut.D02398, Migut.D02465, Migut.D02479, Migut.D02491, Migut.D02518, Migut.D02519, Migut.D02533, Migut.D02565, Migut.D02568, Migut.D02586, Migut.D02590, Migut.E00014, Migut.E00018, Migut.E00047, Migut.E00059, Migut.E00074, Migut.E00114, Migut.E00123, Migut.E00137, Migut.E00180, Migut.E00190, Migut.E00191, Migut.E00196, Migut.E00251,
Migut.E00302, Migut.E00326, Migut.E00332, Migut.E00340, Migut.E00344, Migut.E00501, Migut.E00507, Migut.E00608, Migut.E00636, Migut.E00656, Migut.E00683, Migut.E00708, Migut.E00719, Migut.E00723, Migut.E00724, Migut.E00749, Migut.E00777, Migut.E00809, Migut.E00810, Migut.E00811, Migut.E00828, Migut.E00851, Migut.E00855, Migut.E00898, Migut.E00901,
Migut.E00968, Migut.E00979, Migut.E01020, Migut.E01070, Migut.E01087, Migut.E01088, Migut.E01137, Migut.E01187, Migut.E01375, Migut.E01380, Migut.E01481, Migut.E01514, Migut.E01545, Migut.E01567, Migut.E01580, Migut.E01625, Migut.E01680, Migut.E01682, Migut.E01693, Migut.E01768, Migut.E01773, Migut.E01792, Migut.E01816, Migut.F00001, Migut.F00040,
Migut.F00075, Migut.F00089, Migut.F00090, Migut.F00102, Migut.F00103, Migut.F00119, Migut.F00120, Migut.F00123, Migut.F00136, Migut.F00144, Migut.F00175, Migut.F00194, Migut.F00195, Migut.F00207, Migut.F00228, Migut.F00252, Migut.F00265, Migut.F00276, Migut.F00342, Migut.F00346, Migut.F00347, Migut.F00362, Migut.F00366, Migut.F00378, Migut.F00381,
Migut.F00382, Migut.F00408, Migut.F00411, Migut.F00417, Migut.F00428, Migut.F00435, Migut.F00446, Migut.F00450, Migut.F00458, Migut.F00548, Migut.F00549, Migut.F00566, Migut.F00591, Migut.F00665, Migut.F00682, Migut.F00730, Migut.F00739, Migut.F00789, Migut.F00807, Migut.F00863, Migut.F00881, Migut.F00934, Migut.F00966, Migut.F00999, Migut.F01002,
Migut.F01009, Migut.F01015, Migut.F01029, Migut.F01042, Migut.F01049, Migut.F01085, Migut.F01112, Migut.F01158, Migut.F01190, Migut.F01215, Migut.F01263, Migut.F01277, Migut.F01389, Migut.F01390, Migut.F01399, Migut.F01400, Migut.F01465, Migut.F01477, Migut.F01573, Migut.F01594, Migut.F01596, Migut.F01610, Migut.F01623, Migut.F01699, Migut.F01704,
Migut.F01745, Migut.F01774, Migut.F01783, Migut.F01809, Migut.F01843, Migut.F01865, Migut.F01965, Migut.F02006, Migut.F02008, Migut.F02022, Migut.F02029, Migut.F02030, Migut.F02034, Migut.F02048, Migut.F02057, Migut.F02060, Migut.F02078, Migut.F02084, Migut.G00011, Migut.G00023, Migut.G00068, Migut.G00072, Migut.G00079, Migut.G00119, Migut.G00165,
Migut.G00240, Migut.G00294, Migut.G00326, Migut.G00357, Migut.G00359, Migut.G00361, Migut.G00387, Migut.G00413, Migut.G00480, Migut.G00497, Migut.G00510, Migut.G00544, Migut.G00545, Migut.G00628, Migut.G00630, Migut.G00772, Migut.G00778, Migut.G00797, Migut.G00827, Migut.G00975, Migut.G00976, Migut.G00977, Migut.G00978, Migut.G00979, Migut.G00981,
Migut.G00982, Migut.G00983, Migut.G00991, Migut.G01020, Migut.G01054, Migut.G01057, Migut.G01062, Migut.G01065, Migut.G01091, Migut.G01107, Migut.G01125, Migut.G01128, Migut.G01132, Migut.G01172, Migut.G01203, Migut.G01239, Migut.G01266, Migut.G01297, Migut.G01298, Migut.G01303, Migut.G01325, Migut.G01333, Migut.G01337, Migut.G01340, Migut.G01341,
Migut.H00010, Migut.H00041, Migut.H00059, Migut.H00083, Migut.H00150, Migut.H00211, Migut.H00225, Migut.H00242, Migut.H00247, Migut.H00287, Migut.H00328, Migut.H00377, Migut.H00386, Migut.H00430, Migut.H00431, Migut.H00461, Migut.H00464, Migut.H00470, Migut.H00482, Migut.H00504, Migut.H00508, Migut.H00566, Migut.H00570, Migut.H00571, Migut.H00605,
Migut.H00630, Migut.H00636, Migut.H00654, Migut.H00682, Migut.H00690, Migut.H00701, Migut.H00716, Migut.H00787, Migut.H00792, Migut.H00826, Migut.H00862, Migut.H00917, Migut.H00987, Migut.H01068, Migut.H01073, Migut.H01081, Migut.H01091, Migut.H01131, Migut.H01136, Migut.H01166, Migut.H01167, Migut.H01197, Migut.H01208, Migut.H01237, Migut.H01259,
Migut.H01262, Migut.H01264, Migut.H01288, Migut.H01299, Migut.H01365, Migut.H01367, Migut.H01425, Migut.H01440, Migut.H01454, Migut.H01463, Migut.H01468, Migut.H01482, Migut.H01486, Migut.H01526, Migut.H01536, Migut.H01544, Migut.H01595, Migut.H01598, Migut.H01616, Migut.H01619, Migut.H01628, Migut.H01684, Migut.H01685, Migut.H01714, Migut.H01718,
Migut.H01725, Migut.H01738, Migut.H01747, Migut.H01751, Migut.H01803, Migut.H01827, Migut.H01829, Migut.H01886, Migut.H01897, Migut.H01902, Migut.H01929, Migut.H01934, Migut.H01938, Migut.H02064, Migut.H02069, Migut.H02078, Migut.H02091, Migut.H02110, Migut.H02118, Migut.H02191, Migut.H02239, Migut.H02242, Migut.H02244, Migut.H02259, Migut.H02263,
Migut.H02281, Migut.H02318, Migut.H02320, Migut.H02370, Migut.H02384, Migut.H02451, Migut.H02467, Migut.H02480, Migut.H02517, Migut.H02531, Migut.I00020, Migut.I00034, Migut.I00039, Migut.I00048, Migut.I00050, Migut.I00080, Migut.I00088, Migut.I00120, Migut.I00123, Migut.I00178, Migut.I00196, Migut.I00198, Migut.I00399, Migut.I00494, Migut.I00503,
Migut.I00523, Migut.I00538, Migut.I00547, Migut.I00616, Migut.I00686, Migut.I00697, Migut.I00738, Migut.I00772, Migut.I00787, Migut.I00798, Migut.I00821, Migut.I00870, Migut.I00875, Migut.I00884, Migut.I00994, Migut.I01040, Migut.I01052, Migut.I01104, Migut.I01107, Migut.I01137, Migut.I01144, Migut.I01150, Migut.I01193, Migut.I01194, Migut.I01203,
Migut.J00017, Migut.J00032, Migut.J00033, Migut.J00057, Migut.J00062, Migut.J00082, Migut.J00084, Migut.J00121, Migut.J00136, Migut.J00184, Migut.J00208, Migut.J00233, Migut.J00253, Migut.J00255, Migut.J00315, Migut.J00359, Migut.J00366, Migut.J00385, Migut.J00389, Migut.J00406, Migut.J00447, Migut.J00458, Migut.J00459, Migut.J00521, Migut.J00565,
Migut.J00593, Migut.J00616, Migut.J00641, Migut.J00647, Migut.J00654, Migut.J00664, Migut.J00727, Migut.J00749, Migut.J00755, Migut.J00809, Migut.J00824, Migut.J00853, Migut.J00884, Migut.J00890, Migut.J00923, Migut.J00924, Migut.J00928, Migut.J00930, Migut.J00939, Migut.J00941, Migut.J00955, Migut.J00965, Migut.J00996, Migut.J00999, Migut.J01033,
Migut.J01034, Migut.J01086, Migut.J01095, Migut.J01153, Migut.J01243, Migut.J01288, Migut.J01315, Migut.J01356, Migut.J01375, Migut.J01377, Migut.J01432, Migut.J01456, Migut.J01466, Migut.J01500, Migut.J01541, Migut.J01556, Migut.J01583, Migut.J01658, Migut.J01713, Migut.J01765, Migut.J01826, Migut.J01830, Migut.J01886, Migut.K00010, Migut.K00035,
Migut.K00042, Migut.K00070, Migut.K00089, Migut.K00090, Migut.K00094, Migut.K00114, Migut.K00148, Migut.K00149, Migut.K00197, Migut.K00213, Migut.K00225, Migut.K00243, Migut.K00247, Migut.K00262, Migut.K00271, Migut.K00274, Migut.K00325, Migut.K00327, Migut.K00332, Migut.K00369, Migut.K00373, Migut.K00374, Migut.K00457, Migut.K00480, Migut.K00493,
Migut.K00530, Migut.K00557, Migut.K00565, Migut.K00577, Migut.K00591, Migut.K00596, Migut.K00617, Migut.K00618, Migut.K00654, Migut.K00701, Migut.K00766, Migut.K00784, Migut.K00799, Migut.K00816, Migut.K00835, Migut.K00846, Migut.K00905, Migut.K00921, Migut.K00929, Migut.K00937, Migut.K00973, Migut.K00984, Migut.K01019, Migut.K01124, Migut.K01132,
Migut.K01153, Migut.K01161, Migut.K01271, Migut.K01315, Migut.K01345, Migut.K01367, Migut.K01381, Migut.K01438, Migut.K01493, Migut.K01505, Migut.L00001, Migut.L00017, Migut.L00040, Migut.L00048, Migut.L00049, Migut.L00109, Migut.L00136, Migut.L00160, Migut.L00165, Migut.L00175, Migut.L00188, Migut.L00190, Migut.L00217, Migut.L00261, Migut.L00319,
Migut.L00330, Migut.L00357, Migut.L00415, Migut.L00418, Migut.L00428, Migut.L00455, Migut.L00466, Migut.L00474, Migut.L00494, Migut.L00594, Migut.L00608, Migut.L00620, Migut.L00653, Migut.L00669, Migut.L00673, Migut.L00682, Migut.L00700, Migut.L00724, Migut.L00726, Migut.L00747, Migut.L00833, Migut.L00873, Migut.L00924, Migut.L01039, Migut.L01049,
Migut.L01054, Migut.L01095, Migut.L01134, Migut.L01147, Migut.L01184, Migut.L01255, Migut.L01262, Migut.L01298, Migut.L01325, Migut.L01326, Migut.L01335, Migut.L01339, Migut.L01381, Migut.L01382, Migut.L01428, Migut.L01435, Migut.L01449, Migut.L01470, Migut.L01489, Migut.L01524, Migut.L01578, Migut.L01588, Migut.L01635, Migut.L01652, Migut.L01654,
Migut.L01709, Migut.L01754, Migut.L01781, Migut.L01818, Migut.L01833, Migut.L01848, Migut.L01878, Migut.L01886, Migut.L01908, Migut.L01926, Migut.L01946, Migut.L01958, Migut.L01960, Migut.L01983, Migut.L02005, Migut.L02053, Migut.M00029, Migut.M00049, Migut.M00064, Migut.M00098, Migut.M00105, Migut.M00159, Migut.M00160, Migut.M00293, Migut.M00306,
Migut.M00338, Migut.M00339, Migut.M00348, Migut.M00360, Migut.M00400, Migut.M00445, Migut.M00448, Migut.M00449, Migut.M00628, Migut.M00632, Migut.M00648, Migut.M00684, Migut.M00725, Migut.M00758, Migut.M00771, Migut.M00869, Migut.M00880, Migut.M00886, Migut.M00887, Migut.M00894, Migut.M00895, Migut.M00927, Migut.M00946, Migut.M00972, Migut.M00997,
Migut.M01013, Migut.M01021, Migut.M01029, Migut.M01054, Migut.M01105, Migut.M01137, Migut.M01150, Migut.M01170, Migut.M01172, Migut.M01202, Migut.M01217, Migut.M01221, Migut.M01226, Migut.M01228, Migut.M01235, Migut.M01269, Migut.M01282, Migut.M01294, Migut.M01303, Migut.M01327, Migut.M01335, Migut.M01336, Migut.M01342, Migut.M01359, Migut.M01365,
Migut.M01376, Migut.M01381, Migut.M01392, Migut.M01414, Migut.M01429, Migut.M01439, Migut.M01497, Migut.M01511, Migut.M01518, Migut.M01534, Migut.M01553, Migut.M01556, Migut.M01597, Migut.M01630, Migut.M01652, Migut.M01659, Migut.M01683, Migut.M01706, Migut.M01720, Migut.M01743, Migut.M01752, Migut.M01767, Migut.M01794, Migut.M01844, Migut.M01853,
Migut.M01868, Migut.M01869, Migut.M01897, Migut.M01912, Migut.M01942, Migut.M01949, Migut.M01956, Migut.M02002, Migut.M02005, Migut.N00062, Migut.N00127, Migut.N00157, Migut.N00167, Migut.N00193, Migut.N00215, Migut.N00410, Migut.N00426, Migut.N00434, Migut.N00465, Migut.N00542, Migut.N00657, Migut.N00682, Migut.N00702, Migut.N00756, Migut.N00763,
Migut.N00800, Migut.N00812, Migut.N00821, Migut.N00881, Migut.N00901, Migut.N00960, Migut.N00976, Migut.N00979, Migut.N00989, Migut.N00990, Migut.N01005, Migut.N01050, Migut.N01070, Migut.N01145, Migut.N01156, Migut.N01177, Migut.N01197, Migut.N01204, Migut.N01208, Migut.N01244, Migut.N01249, Migut.N01268, Migut.N01308, Migut.N01333, Migut.N01354,
Migut.N01442, Migut.N01443, Migut.N01444, Migut.N01465, Migut.N01513, Migut.N01533, Migut.N01566, Migut.N01685, Migut.N01707, Migut.N01711, Migut.N01722, Migut.N01749, Migut.N01752, Migut.N01761, Migut.N01793, Migut.N01796, Migut.N01813, Migut.N01835, Migut.N01843, Migut.N01872, Migut.N01876, Migut.N01888, Migut.N01927, Migut.N01985, Migut.N02031,
Migut.N02108, Migut.N02126, Migut.N02128, Migut.N02130, Migut.N02146, Migut.N02147, Migut.N02148, Migut.N02166, Migut.N02217, Migut.N02222, Migut.N02280, Migut.N02320, Migut.N02341, Migut.N02359, Migut.N02383, Migut.N02448, Migut.N02481, Migut.N02532, Migut.N02533, Migut.N02552, Migut.N02558, Migut.N02578, Migut.N02581, Migut.N02591, Migut.N02629,
Migut.N02638, Migut.N02731, Migut.N02732, Migut.N02751, Migut.N02761, Migut.N02763, Migut.N02764, Migut.N02811, Migut.N02814, Migut.N02818, Migut.N02881, Migut.N02927, Migut.N02940, Migut.N03019, Migut.N03038, Migut.N03053, Migut.N03067, Migut.N03081, Migut.N03102, Migut.N03151, Migut.N03166, Migut.N03191, Migut.N03193, Migut.N03206, Migut.N03212,
Migut.N03224, Migut.N03244, Migut.N03250, Migut.N03269, Migut.N03272, Migut.N03296, Migut.N03302, Migut.N03303, Migut.N03329, Migut.N03335, Migut.N03343, Migut.O00030, Migut.O00048, Migut.O00049, Migut.O00071, Migut.O00196, Migut.O00301, Migut.O00336, Migut.O00351, Migut.O00365, Migut.O00393, Migut.O00412, Migut.O00438, Migut.O00441, Migut.O00455,
Migut.O00544, Migut.O00549, Migut.O00628, Migut.O00647, Migut.O00656, Migut.O00689, Migut.O00712, Migut.O00717, Migut.O00722, Migut.O00727, Migut.O00785, Migut.O00798, Migut.O00820, Migut.O00837, Migut.O00901, Migut.O00966, Migut.O00975, Migut.O00981

Regulon: Migut.M00891 targets
